CMP-3-deoxy-D-manno-octulosonate biosynthesis in Thermogemmata fonticola

Class: Nucleotide-sugar biosynthesis. Proteins placed by automatic annotation (unreviewed entries).

Sub-pathway: CMP-3-deoxy-D-manno-octulosonate from 3-deoxy-D-manno-octulosonate and CTP
Step 1 of 1: 3-deoxy-manno-octulosonate cytidylyltransferase (EC 2.7.7.38). Genes: kdsB (H0921_05350, A0A7V8VCN6)
  3-deoxy-alpha-D-manno-oct-2-ulosonate + CTP = CMP-3-deoxy-beta-D-manno-octulosonate + diphosphate [RHEA:23448]
